Organism: Setaria viridis
Source: MapMan bin assignment (PLAZA 5.0)

Genes assigned to this bin (1):
- LOC117856627 (S-adenosyl-L-methionine-dependent uroporphyrinogen III methyltransferase, chloroplastic)

MapMan bin: Coenzyme metabolism > tetrapyrrol biosynthesis > siroheme biosynthesis > uroporphyrinogen III methyltransferase
Identifier: 7.12.3.1
Parent bin: Coenzyme metabolism > tetrapyrrol biosynthesis > siroheme biosynthesis
